A KEGG organism pathway
Organism: Rhizobium leguminosarum bv. trifolii CB782 (Prokaryotes > Bacteria > Alphaproteobacteria > Rhizobium)
Derived from the reference map by orthology, which does not show that the pathway is active here.

## Reaction sequence 1
Step 1: L-Glutamate => L-Glutamyl 5-phosphate. ATP + L-Glutamate <=> ADP + L-Glutamyl 5-phosphate (R00239, EC 2.7.2.11). Catalysed by glutamate 5-kinase: RLEG12_30955.
Step 2: L-Glutamyl 5-phosphate => L-Glutamate 5-semialdehyde. L-Glutamate 5-semialdehyde + Orthophosphate + NADP+ <=> L-Glutamyl 5-phosphate + NADPH + H+ (R03313, EC 1.2.1.41). Catalysed by glutamate-5-semialdehyde dehydrogenase: proA (RLEG12_30960).
Step 3: L-Glutamate 5-semialdehyde <=> (S)-1-Pyrroline-5-carboxylate. L-Glutamate 5-semialdehyde <=> (S)-1-Pyrroline-5-carboxylate + H2O (R03314). Non-enzymatic.
Step 4: (S)-1-Pyrroline-5-carboxylate <=> L-Proline. L-Proline + NADP+ <=> (S)-1-Pyrroline-5-carboxylate + NADPH + H+ (R01251, EC 1.5.1.2). Catalysed by pyrroline-5-carboxylate reductase: RLEG12_10510, RLEG12_24980.

## Reaction sequence 2
Step 1: L-Arginine => L-Ornithine. L-Arginine + H2O <=> L-Ornithine + Urea (R00551, EC 3.5.3.1). Catalysed by arginase: RLEG12_29590.
Step 2: L-Ornithine => Putrescine. L-Ornithine <=> Putrescine + CO2 (R00670, EC 4.1.1.17). Catalysed by ornithine decarboxylase: RLEG12_27075, RLEG12_28355.

## Reaction sequence 3
Step 1: L-Proline => (S)-1-Pyrroline-5-carboxylate. L-Proline + Quinone <=> (S)-1-Pyrroline-5-carboxylate + Hydroquinone (R01253, EC 1.5.5.2). Catalysed by RHH-type transcriptional regulator, proline utilization regulon repressor / proline dehydrogenase / delta 1-pyrroline-5-carboxylate dehydrogenase: putA (RLEG12_11030).
Step 2: (S)-1-Pyrroline-5-carboxylate <=> L-Glutamate 5-semialdehyde. L-Glutamate 5-semialdehyde <=> (S)-1-Pyrroline-5-carboxylate + H2O (R03314). Non-enzymatic.
Step 3: L-Glutamate 5-semialdehyde => L-Glutamate. L-Glutamate 5-semialdehyde + NADP+ + H2O <=> L-Glutamate + NADPH + H+ (R13148, EC 1.2.1.88). Catalysed by RHH-type transcriptional regulator, proline utilization regulon repressor / proline dehydrogenase / delta 1-pyrroline-5-carboxylate dehydrogenase: putA.

## Reaction sequence 4
Step 1: L-Ornithine <=> L-Glutamate 5-semialdehyde. L-Ornithine + 2-Oxoglutarate <=> L-Glutamate 5-semialdehyde + L-Glutamate (R00667, EC 2.6.1.13). Catalysed by ornithine--oxo-acid transaminase: rocD (RLEG12_29595).
Step 2: L-Glutamate 5-semialdehyde <=> (S)-1-Pyrroline-5-carboxylate. L-Glutamate 5-semialdehyde <=> (S)-1-Pyrroline-5-carboxylate + H2O (R03314). Non-enzymatic.
Step 3: (S)-1-Pyrroline-5-carboxylate <=> L-Proline. L-Proline + NAD+ <=> (S)-1-Pyrroline-5-carboxylate + NADH + H+ (R01248, EC 1.5.1.2). Catalysed by pyrroline-5-carboxylate reductase: RLEG12_10510, RLEG12_24980. Alternatively: Reaction R01251 (RLEG12_10510, RLEG12_24980), as in step 4 of reaction sequence 1.
Step 4: L-Proline => (S)-1-Pyrroline-5-carboxylate. Reaction R01253 (putA), as in step 1 of reaction sequence 3.

## Reaction sequence 5 (genes listed for only part of it)
Step 1: L-Arginine => Agmatine. L-Arginine <=> Agmatine + CO2 (R00566, EC 4.1.1.19). Catalysed by arginine decarboxylase: RLEG12_27080.
Step 2: Agmatine => Putrescine. Agmatine + H2O <=> Putrescine + Urea (R01157, EC 3.5.3.11). Catalysed by agmatinase: RLEG12_17210.
Step 3: New starting compound: S-Adenosyl-L-methionine => S-Adenosylmethioninamine. Reaction R00178. No gene is listed for this step.
Step 4: S-Adenosylmethioninamine + Putrescine => Spermidine. Reaction R01920. No gene is listed for this step.

## Reaction sequence 6 (genes listed for only part of it)
Step 1: Putrescine => N-Acetylputrescine. Reaction R01156. No gene is listed for this step.
Step 2: N-Acetylputrescine => N4-Acetylaminobutanal. N-Acetylputrescine + H2O + Oxygen <=> N4-Acetylaminobutanal + Ammonia + Hydrogen peroxide (R04025, EC 1.4.3.4). Catalysed by monoamine oxidase: RLEG12_02080.
Step 3: N4-Acetylaminobutanal => 4-Acetamidobutanoate. N4-Acetylaminobutanal + NAD+ + H2O <=> 4-Acetamidobutanoate + NADH + H+ (R05050, EC 1.2.1.3). Catalysed by aldehyde dehydrogenase (NAD+): RLEG12_05255, RLEG12_08565, RLEG12_09640, RLEG12_09805.
Step 4: 4-Acetamidobutanoate => 4-Aminobutanoate. Reaction R01987. No gene is listed for this step.

## Further reactions
gamma-L-Glutamylputrescine => gamma-Glutamyl-gamma-aminobutyraldehyde. gamma-L-Glutamylputrescine + H2O + Oxygen <=> gamma-Glutamyl-gamma-aminobutyraldehyde + Ammonia + Hydrogen peroxide (R07415, EC 1.4.3.-). Catalysed by gamma-glutamylputrescine oxidase: RLEG12_13190.
4-Guanidinobutanamide => 4-Guanidinobutanoate. 4-Guanidinobutanamide + H2O <=> 4-Guanidinobutanoate + Ammonia (R03180, EC 3.5.1.4). Catalysed by amidase: RLEG12_06490.
4-Aminobutyraldehyde => 4-Aminobutanoate. 4-Aminobutyraldehyde + NADP+ + H2O <=> 4-Aminobutanoate + NADPH + H+ (R01986, EC 1.2.1.3). Catalysed by aldehyde dehydrogenase (NAD+): RLEG12_05255, RLEG12_08565, RLEG12_09640, RLEG12_09805.
4-Aminobutyraldehyde => 4-Aminobutanoate. 4-Aminobutyraldehyde + NAD+ + H2O <=> 4-Aminobutanoate + NADH + H+ (R02549, EC 1.2.1.19, 1.2.1.3). Catalysed by aldehyde dehydrogenase (NAD+): RLEG12_05255, RLEG12_08565, RLEG12_09640, RLEG12_09805; aminobutyraldehyde dehydrogenase: RLEG12_28540.
Putrescine => 4-Aminobutyraldehyde. Putrescine + Pyruvate <=> 4-Aminobutyraldehyde + L-Alanine (R08714, EC 2.6.1.113). Catalysed by putrescine---pyruvate transaminase: RLEG12_05235, RLEG12_16110.
Creatinine <=> Creatine. Creatinine + H2O <=> Creatine (R01884, EC 3.5.2.10). Catalysed by creatinine amidohydrolase: RLEG12_10030, RLEG12_28315.
Creatinine => N-Methylhydantoin. Creatinine + H2O <=> N-Methylhydantoin + Ammonia (R02922, EC 3.5.4.21). Catalysed by cytosine/creatinine deaminase: RLEG12_06510, RLEG12_10005.
L-Glutamate 5-semialdehyde => L-Glutamate. L-Glutamate 5-semialdehyde + NAD+ + H2O <=> L-Glutamate + NADH + H+ (R00245, EC 1.2.1.88). Catalysed by RHH-type transcriptional regulator, proline utilization regulon repressor / proline dehydrogenase / delta 1-pyrroline-5-carboxylate dehydrogenase: putA.
(S)-1-Pyrroline-5-carboxylate => L-Glutamate. (S)-1-Pyrroline-5-carboxylate + NAD+ + 2 H2O <=> L-Glutamate + NADH + H+ (R00707, EC 1.2.1.88). Catalysed by RHH-type transcriptional regulator, proline utilization regulon repressor / proline dehydrogenase / delta 1-pyrroline-5-carboxylate dehydrogenase: putA.
L-1-Pyrroline-3-hydroxy-5-carboxylate => Hydroxyproline. Hydroxyproline + NAD+ <=> L-1-Pyrroline-3-hydroxy-5-carboxylate + NADH + H+ (R03291, EC 1.5.1.2). Catalysed by pyrroline-5-carboxylate reductase: RLEG12_10510, RLEG12_24980.
L-1-Pyrroline-3-hydroxy-5-carboxylate => Hydroxyproline. Hydroxyproline + NADP+ <=> L-1-Pyrroline-3-hydroxy-5-carboxylate + NADPH + H+ (R03293, EC 1.5.1.2). Catalysed by pyrroline-5-carboxylate reductase: RLEG12_10510, RLEG12_24980.
L-4-Hydroxyglutamate semialdehyde => L-erythro-4-Hydroxyglutamate. L-erythro-4-Hydroxyglutamate + NADH + H+ <=> L-4-Hydroxyglutamate semialdehyde + NAD+ + H2O (R05051, EC 1.2.1.88). Catalysed by RHH-type transcriptional regulator, proline utilization regulon repressor / proline dehydrogenase / delta 1-pyrroline-5-carboxylate dehydrogenase: putA.
L-erythro-4-Hydroxyglutamate => (4R)-4-Hydroxy-2-oxoglutarate. L-erythro-4-Hydroxyglutamate + 2-Oxoglutarate <=> (4R)-4-Hydroxy-2-oxoglutarate + L-Glutamate (R05052, EC 2.6.1.1). Catalysed by aspartate aminotransferase: RLEG12_05755, RLEG12_24890.
L-erythro-4-Hydroxyglutamate => (4R)-4-Hydroxy-2-oxoglutarate. D-Aspartate + (4R)-4-Hydroxy-2-oxoglutarate <=> Oxaloacetate + L-erythro-4-Hydroxyglutamate (R05053, EC 2.6.1.21). Catalysed by D-alanine transaminase: RLEG12_19590.
L-1-Pyrroline-3-hydroxy-5-carboxylate => L-erythro-4-Hydroxyglutamate. L-1-Pyrroline-3-hydroxy-5-carboxylate + NAD+ + 2 H2O <=> L-erythro-4-Hydroxyglutamate + NADH + H+ (R04444, EC 1.2.1.88). Catalysed by RHH-type transcriptional regulator, proline utilization regulon repressor / proline dehydrogenase / delta 1-pyrroline-5-carboxylate dehydrogenase: putA.
L-1-Pyrroline-3-hydroxy-5-carboxylate => L-erythro-4-Hydroxyglutamate. L-1-Pyrroline-3-hydroxy-5-carboxylate + NADP+ + 2 H2O <=> L-erythro-4-Hydroxyglutamate + NADPH + H+ (R04445, EC 1.2.1.88). Catalysed by RHH-type transcriptional regulator, proline utilization regulon repressor / proline dehydrogenase / delta 1-pyrroline-5-carboxylate dehydrogenase: putA.
Peptide => L-Proline. Peptide + H2O <=> L-Proline + Peptide (R00135, EC 3.4.11.5). Catalysed by proline iminopeptidase: RLEG12_06380, RLEG12_16515.

## Compounds on the reference map, across all species
Peptide; S-Adenosyl-L-methionine; Pyruvate; L-Glutamate; Glyoxylate; L-Arginine; L-Ornithine; Urea; Putrescine; L-Proline; Agmatine; Sarcosine; p-Coumaroyl-CoA; Creatine; Spermidine; 4-Aminobutanoate; Feruloyl-CoA; 5-Aminopentanoate; N-Carbamoylputrescine; L-Aspartate 4-semialdehyde; Nitric oxide; 4-Aminobutyraldehyde; Guanidinoacetate; Spermine; D-Proline; Creatinine; Homocarnosine; 1,3-Diaminopropane; 4-Guanidinobutanoate; N-Carbamoylsarcosine; 5-Amino-2-oxopentanoic acid; S-Adenosylmethioninamine; Hydroxyproline; L-Glutamate 5-semialdehyde; N-Acetyl-L-glutamate 5-semialdehyde; Nopaline; Phosphocreatine; N-Methylhydantoin; 4-Guanidinobutanal; N-Acetylputrescine; 4-Acetamidobutanoate; 4-Guanidinobutanamide; Phosphoguanidinoacetate; L-Glutamyl 5-phosphate; N2-Succinyl-L-arginine; Norspermidine; N2-Succinyl-L-ornithine; 1-Pyrroline-2-carboxylate; 5-Guanidino-2-oxopentanoate; (S)-1-Pyrroline-5-carboxylate; Octopine; L-1-Pyrroline-3-hydroxy-5-carboxylate; trans-3-Hydroxy-L-proline; N-Succinyl-L-glutamate; N-Succinyl-L-glutamate 5-semialdehyde; N(omega)-Hydroxyarginine; N4-Acetylaminobutanal; L-4-Hydroxyglutamate semialdehyde; L-Arginine phosphate; (4R)-4-Hydroxy-2-oxoglutarate; L-erythro-4-Hydroxyglutamate; Feruloylputrescine; gamma-L-Glutamylputrescine; gamma-Glutamyl-gamma-aminobutyraldehyde; 4-(L-gamma-Glutamylamino)butanoate; Carboxyspermidine; Carboxynorspermidine; p-Coumaroylputrescine; cis-3-Hydroxy-L-proline

This pathway is Arginine and proline metabolism - Rhizobium leguminosarum bv. trifolii CB782.
KEGG pathway rlu00330
Class: Metabolism > Amino acid metabolism

## Modules complete in this genome
Polyamine biosynthesis, arginine => ornithine => putrescine (M00134)
Proline biosynthesis, glutamate => proline (M00015)
Proline degradation, proline => glutamate (M00970)

## Related pathways
Citrate cycle (TCA cycle); Arginine biosynthesis; Alanine, aspartate and glutamate metabolism; Glycine, serine and threonine metabolism; Cysteine and methionine metabolism; Lysine degradation; beta-Alanine metabolism; D-Amino acid metabolism; Glutathione metabolism; Glyoxylate and dicarboxylate metabolism; Butanoate metabolism; Pantothenate and CoA biosynthesis
